One subsystem of Chlorella Ohadii GEM (fayazsoleymani/c_ohadii_GEM), a genome-scale metabolic model of Chlorella ohadii: 4 reactions and 5 genes.
The model file names no subsystems; reactions are grouped by the subsystem or pathway that their identifiers have in BiGG, VMH, KEGG or MetaCyc, so a group may be only a fragment of its pathway.

1. 4-deoxy-beta-D-gluc-4-enuronosyl-(1,43)-N-acetyl--D-galactosamine 6-sulfate hydrolase
   4-deoxy-beta-D-gluc-4-enuronosyl-(1,4)-N-acetyl--D-galactosamine 6-sulfate + H2O → N-acetyl-D-galactosamine 6-O-sulfate + 4-deoxy-L-threo-hex-4-enopyranuronate  (cytoplasm)
   Genes: KAI7836843.1

2. adenine phosphoribosyltransferase, EC 2.4.2.7
   adenine + 5-phospho-alpha-D-ribose 1-diphosphate → AMP + diphosphate  (cytoplasm)
   Genes: KAI7840753.1

3. prephenate dehydratase, EC 4.2.1.51
   prephenate [chloroplast] + H+ [chloroplast] → pmet_PREPHENATEDEHYDRAT-RXN [0]
   Genes: KAI7844968.1 or KAI7844967.1

4. 3beta-hydroxy sterol glucosyltransferase, EC 2.4.1.173
   UDP-alpha-D-glucose [cytoplasm] + Sterols [cytoplasm] + 9.04953e-05 prot_KAI7837673.1 [0] → Sterol-3-beta-D-glucosides [cytoplasm] + UDP [cytoplasm] + H+ [cytoplasm]
   Genes: KAI7841768.1

Genes: KAI7836843.1, KAI7840753.1, KAI7844968.1, KAI7844967.1, KAI7841768.1

Subsystem: phenylpropanoids methylation (ice plant)